Organism: Manihot esculenta
Source: MapMan bin assignment (MapMan store resource 540)

Genes assigned to this bin (2):
- LOC110611834 (ferrochelatase-2, chloroplastic)
- manes.13g088700

MapMan bin: Coenzyme metabolism > tetrapyrrole biosynthesis > heme biosynthesis and modification > ferrochelatase
Identifier: 7.12.5.1
Parent bin: Coenzyme metabolism > tetrapyrrole biosynthesis > heme biosynthesis and modification
